Gut microbiome atlas model msp_0707: Aminobenzoate degradation
Organism: unclassified Clostridiales Family XIII. Incertae Sedis (metagenomic species pangenome msp_0707)
5 reactions.
The model file names no subsystems; reactions are grouped by the subsystem or pathway that their identifiers have in BiGG, VMH, KEGG or MetaCyc, so a group may be only a fragment of its pathway.

1. Benzoyl phosphate phosphohydrolase (rxn01034), EC 3.6.1.7
   H2O + Benzoyl phosphate → Phosphate + 2 H+ + Benzoate  (cytosol)

2. Nitrile aminohydrolase (rxn03870), EC 3.5.5.1
   2 H2O + Cyanobenzene ⇌ NH3 + Benzoate  (cytosol)

3. 4-Nitrophenyl phosphate phosphohydrolase (rxn02166), EC 3.1.3.1, 3.1.3.2, 3.1.3.41
   H2O + 4-Nitrophenyl phosphate → Phosphate + H+ + PNP  (cytosol)

4. NADPH:p-benzoquinone oxidoreductase (rxn03558), EC 1.6.5.6, 1.6.5.2
   NADPH + H+ + Chinone → NADP + Quinol  (cytosol)

5. 3-hydroxy-5-oxohexanoyl-CoA:acetate CoA-transferase (rxn07623), EC 2.8.3.8
   Acetyl-CoA + 3-Hydroxy-5-oxohexanoate ⇌ Acetate + 3-Hydroxy-5-oxohexanoyl-CoA  (cytosol)